Protein export - Helicovermis profundi
KEGG pathway hprf03060
Organism: Helicovermis profundi (Prokaryotes > Bacteria > Clostridia > Helicovermis)
The steps and any description are KEGG's general ones. This genome's genes are matched to them by orthology.
Class: Genetic Information Processing > Folding, sorting and degradation

The protein export is the active transport of proteins from the cytoplasm to the exterior of the cell, or to the periplasmic compartment in Gram-negative bacteria. The sec dependent pathway is the general protein export system that transports newly synthesized proteins into or across the cell membrane. The translocation channel is formed from a conserved trimeric membrane protein complex, called the Sec61/SecY complex. The twin-arginine translocation (Tat) pathway is another protein transport system that transports folded proteins in bacteria, archaea, and chloroplasts. Many Tat systems comprise three functionally different membrane proteins, TatA, TatB, and TatC, but TatA and TatE seem to have overlapping functions, with TatA having by far the more important role.

Genes:
secY (HLPR_24380): preprotein translocase subunit SecY [K03076]
HLPR_24730: hypothetical protein [K03073]
secG (HLPR_10820): preprotein translocase subunit SecG [K03075]
secD (HLPR_14540): protein translocase subunit SecD [K03072]
secF (HLPR_14530): protein translocase subunit SecF [K03074]
yajC (HLPR_14580): preprotein translocase subunit YajC [K03210]
HLPR_27830: YidC/Oxa1 family membrane protein insertase [K03217]
secA (HLPR_02390): preprotein translocase subunit SecA [K03070; EC 7.4.2.8]
ffh (HLPR_17320): signal recognition particle protein [K03106; EC 3.6.5.4]
ftsY (HLPR_17340): signal recognition particle-docking protein FtsY [K03110]
HLPR_00810: TRC40/GET3/ArsA family transport-energizing ATPase [K01551; EC 7.3.2.7, 7.3.-.-]
HLPR_15520: ArsA family ATPase [K01551; EC 7.3.2.7, 7.3.-.-]
HLPR_15540: ArsA family ATPase [K01551; EC 7.3.2.7, 7.3.-.-]
lepB_1 (HLPR_00220): signal peptidase I [K03100; EC 3.4.21.89]
lepB_2 (HLPR_04040): signal peptidase I [K03100; EC 3.4.21.89]
lspA (HLPR_23710): signal peptidase II [K03101; EC 3.4.23.36]
